Organism: Jeotgalibacillus malaysiensis, genome GCF_000818095.1 (Bacilli); 8 of 24 orthologous groups of one pathway present.

- CysG, Uroporphyrinogen-III C-methyltransferase (COG0007; EC 2.1.1.107): JMA_RS12100 (WP_039810438.1, 255 aa)
- CobB, Cobyrinic acid a,c-diamide synthase (COG1797; EC 6.3.5.9;EC6.3.5.11): JMA_RS04700 (WP_039807532.1, 452 aa)
- PduO, Cob(II)alamin adenosyltransferase (COG2096; EC 2.5.1.17): JMA_RS15020 (WP_039811653.1, 194 aa)
- CbiB, Cobalamin biosynthesis protein CobD/CbiB (COG1270; EC 6.3.1.10): JMA_RS15050 (WP_039811665.1, 321 aa)
- CobU, Adenosyl cobinamide kinase/adenosyl cobinamide phosphate guanylyltransferase (COG2087; EC 2.7.7.62;EC 2.7.1.156): JMA_RS15040 (WP_039811659.1, 180 aa), JMA_RS22165 (WP_052268761.1, 142 aa)
- CobS, Cobalamin synthase CobS (adenosylcobinamide-GDP ribazoletransferase) (COG0368; EC 2.7.8.26): JMA_RS15035 (WP_039811657.1, 258 aa)
- SirB, Sirohydrochlorin ferrochelatase (COG2138; EC 4.99.1.3): JMA_RS12095 (WP_039810436.1, 260 aa)
- CbiZ, Adenosylcobinamide hydrolase (COG1865; EC 3.5.1.90): JMA_RS15055 (WP_039811668.1, 488 aa)
Not found in this genome: CobF (COG2243), CobJ (COG1010), CobM (COG2875), CobK (COG2099), CobL (COG2241), CobL (COG2242), CobH (COG2082), CobN (COG1429), CobT2 (COG4547), BtuR (COG2109), CobQ (COG1492), CobY (COG2266), CbiK (COG4822), CbiG (COG2073), CbiD (COG1903), CobT (COG2038)

Pathway or system: Cobalamine/B12 biosynthesis.
